Pathway: Histidine metabolism - Staphylococcus parequorum
KEGG pathway spak00340
Organism: Staphylococcus parequorum (Prokaryotes > Bacteria > Bacilli > Staphylococcus)
The steps and any description are KEGG's general ones. This genome's genes are matched to them by orthology.
Only part of this genome's gene assignments is listed here.
Class: Metabolism > Amino acid metabolism

Reactions
- Urocanate => 4-Imidazolone-5-propanoate. 4-Imidazolone-5-propanoate <=> Urocanate + H2O (R02914, EC 4.2.1.49). Catalysed by urocanate hydratase: hutU (AAA453_04965).
- 4-Imidazolone-5-propanoate => N-Formimino-L-glutamate. 4-Imidazolone-5-propanoate + H2O <=> N-Formimino-L-glutamate (R02288, EC 3.5.2.7). Catalysed by imidazolonepropionase: hutI (AAA453_04970).
